Pathway: Hippo signaling pathway - Sciurus carolinensis (gray squirrel)
KEGG pathway ncar04390
Organism: Sciurus carolinensis (gray squirrel) (Eukaryotes > Animals > Mammals > Rodents)
Projected from a reference pathway through KEGG orthologs, so not all of it need apply to this organism.
Class: Environmental Information Processing > Signal transduction

## Interactions and regulation (reference wiring, genes placed by orthology)
  Key: -> activation, -| inhibition, => induced expression, =| repressed expression, --- binding, -+- dissociation, ..> indirect effect, -/- lost interaction, ... state change.
  Cdh1 --- Cdh1
  Pard3 --- Pard6g/Pard6a/Pard6b
  Pard6g/Pard6a/Pard6b --- Prkcz/Prkci
  Patj --- Pals1
  Pals1 --- Amot
  Amot --- Yap1/Wwtr1
  Wtip/Limd1/Ajuba -| Sav1; Lats2/Lats1
  Lats2/Lats1 -| Yap1/Wwtr1 (phosphorylation)
  the complex of Llgl1/Llgl2 + Scrib + Dlg1 group (Dlg1, Dlg2, Dlg3, Dlg4, Dlg5) -| Yap1/Wwtr1 (indirect effect)
  the complex of Wwc1 + Nf2 + Frmd6 -> Stk3 (indirect effect)
  Stk3 -> Lats2/Lats1 (phosphorylation)
  Btrc/Fbxw11 -| Yap1/Wwtr1
  Csnk1d/Csnk1e -| Yap1/Wwtr1
  the complex of Yap1/Wwtr1 + Tp73 => Bbc3
  Yap1/Wwtr1 => Ccn2; Gli2
  Tgfb1/Tgfb2/Tgfb3 -> Tgfbr1/Tgfbr2
  Tgfbr1/Tgfbr2 -> Smad2/Smad3 (phosphorylation)
  Smad2/Smad3 -> Bmpr1a/Bmpr1b/Bmpr2; 124973105 [SMAD1]/124973111 [SMAD1]/124975214 [SMAD1] (phosphorylation)
  Smad2/Smad3 --- Smad4
  Bmpr1a/Bmpr1b/Bmpr2 -> 124973105 [SMAD1]/124973111 [SMAD1]/124975214 [SMAD1] (phosphorylation)
  124973105 [SMAD1]/124973111 [SMAD1]/124975214 [SMAD1] --- Smad4
  the complex of Smad7 + Yap1 -| Tgfbr1/Tgfbr2; Smad2/Smad3
  Rassf6 -| Stk3
  Rassf1 -> Stk3
  Ppp2cb group (Ppp2cb, Ppp2ca, Ppp2r1b, Ppp2r1a, Ppp2r2a, Ppp2r2d, Ppp2r2b, Ppp2r2c) -| Stk3 (dephosphorylation)
  Ppp2cb group -> Yap1/Wwtr1 (dephosphorylation)
  the complex of Ppp1ca/Ppp1cb/Ppp1cc + Tp53bp2 -> Yap1/Wwtr1 (dephosphorylation)
  Yap1/Wwtr1 => Areg; Birc5; Itgb2; Fgf1
  the complex of Smad4 + Yap1/Wwtr1 + Smad2/Smad3 => Smad7; Serpine1; Ccn2
  Bmp2 group (Bmp2, Bmp4, Bmp5, Bmp6, Bmp7, Bmp8b, Gdf5, Gdf6, Gdf7, Amh, 124966934 [BMP8]) -> Bmpr1a/Bmpr1b/Bmpr2
  Wnt1 group (Wnt1, Wnt2b, Wnt2, Wnt3a, Wnt3, Wnt4, Wnt5a, Wnt5b, Wnt6, Wnt7a, Wnt7b, Wnt8b, Wnt8a, Wnt9a, Wnt9b, Wnt10a, Wnt10b, Wnt11, Wnt16) -> Fzd7 group (Fzd7, Fzd1, Fzd2, Fzd3, Fzd4, Fzd8, Fzd5, Fzd6, Fzd9, Fzd10)
  Fzd7 group -> Dvl1/Dvl2/Dvl3
  the complex of Csnk1d/Csnk1e + Dvl1/Dvl2/Dvl3 -| Gsk3b
  Gsk3b -| the complex of Ctnnb1 + Apc2/Apc + Axin1/Axin2 (phosphorylation)
  the complex of Wwtr1 + Ywhaq group (Ywhaq, Ywhab, Ywhaz, Ywhae, Ywhag, Ywhah, 124974529 [YWHAB_Q_Z], 124974530 [YWHAB_Q_Z], 124977026 [YWHAB_Q_Z]) -| Csnk1d/Csnk1e
  Ctnnb1 -> Tcf7 group (Tcf7, Tcf7l1, Tcf7l2, Lef1)
  the complex of 124973105 [SMAD1]/124973111 [SMAD1]/124975214 [SMAD1] + Smad4 + Yap1 => Id1
  the complex of Tcf7 group + Yap1 => Axin1/Axin2; Nkd1/Nkd2; Myc; Ccnd1/Ccnd2/Ccnd3; Sox2; Snai2; Birc3 group (Birc3, Birc2, Birc5, 124958499 [BIRC2_3])
  Actb group (Actb, Actg1, 124958454 [ACTB_G1], 124971792 [ACTB_G1], 124976675 [ACTB_G1], 124982432 [ACTB_G1], 124984855 [ACTB_G1]) -> Stk3 (indirect effect)
  Ctnna2 group (Ctnna2, Ctnna3, Ctnna1, 124984438 [CTNNA]) -> Ywhaq group
  Ywhaq group --- Yap1/Wwtr1

## Genes
  Wnt2b (124987877): wingless-type MMTV integration site family, member 2 [K00182]
  Wnt2 (124990144): wingless-type MMTV integration site family, member 2 [K00182]
  Wnt3a (124975085): wingless-type MMTV integration site family, member 3 [K00312]
  Wnt3 (124978881): wingless-type MMTV integration site family, member 3 [K00312]
  Wnt4 (124994115): wingless-type MMTV integration site family, member 4 [K00408]
  Wnt5a (124969304): wingless-type MMTV integration site family, member 5 [K00444]
  Wnt5b (124983449): wingless-type MMTV integration site family, member 5 [K00444]
  Wnt6 (124981136): wingless-type MMTV integration site family, member 6 [K00445]
  Wnt7a (124971065): wingless-type MMTV integration site family, member 7 [K00572]
  Wnt7b (124983640): wingless-type MMTV integration site family, member 7 [K00572]
  Wnt8b (124985494): wingless-type MMTV integration site family, member 8 [K00714]
  Wnt8a (124987547): wingless-type MMTV integration site family, member 8 [K00714]
  Wnt9a (124975097): wingless-type MMTV integration site family, member 9 [K01064]
  Wnt9b (124979888): wingless-type MMTV integration site family, member 9 [K01064]
  Wnt10a (124981135): wingless-type MMTV integration site family, member 10 [K01357]
  Wnt10b (124983510): wingless-type MMTV integration site family, member 10 [K01357]
  Wnt11 (124960559): wingless-type MMTV integration site family, member 11 [K01384]
  Wnt16 (124990121): wingless-type MMTV integration site family, member 16 [K01558]
  Apc2 (124967865): adenomatous polyposis coli protein 2-like isoform X1 [K02085]
  Apc (124986583): adenomatous polyposis coli protein isoform X1 [K02085]
  Ctnnb1 (124969493): catenin beta 1 [K02105]
  Axin1 (124970513): axin-1 isoform X1 [K02157]
  Fzd2 (124980045): frizzled 2 [K02235]
  Fzd3 (124983712): frizzled 3 [K02329]
  Dvl1 (124961693): segment polarity protein dishevelled [K02353]
  Dvl2 (124981030): segment polarity protein dishevelled [K02353]
  Dvl3 (124993254): segment polarity protein dishevelled [K02353]
  Fzd4 (124959741): frizzled 4 [K02354]
  Fzd8 (124962109): frizzled 5/8 [K02375]
  Fzd5 (124979128): frizzled 5/8 [K02375]
  Fzd6 (124962453): frizzled 6 [K02376]
  Fzd7 (124980367): frizzled 1/7 [K02432]
  Fzd1 (124991618): frizzled 1/7 [K02432]
  Tcf7 (124986637): transcription factor 7 [K02620]
  Fzd9 (124970452): frizzled 9/10 [K02842]
  Fzd10 (124990891): frizzled 9/10 [K02842]
  Gsk3b (124992642): LOW QUALITY PROTEIN: glycogen synthase kinase-3 beta-like [K03083; EC 2.7.11.26]
  Wnt1 (124981913): wingless-type MMTV integration site family, member 1 [K03209]
  Nkd1 (124966979): naked cuticle [K03213]
  Nkd2 (124986475): naked cuticle [K03213]
  Btrc (124984846): F-box/WD repeat-containing protein 1A isoform X1 [K03362]
  Fbxw11 (124986260): F-box/WD repeat-containing protein 11 isoform X1 [K03362]
  Ppp2r1b (124958287): serine/threonine-protein phosphatase 2A 65 kDa regulatory subunit A beta isoform isoform X1 [K03456]
  Ppp2r1a (124967003): serine/threonine-protein phosphatase 2A 65 kDa regulatory subunit A alpha isoform [K03456]
  Serpine1 (124970506): plasminogen activator inhibitor 1 [K03982]
  Pard3 (124962289): partitioning defective 3 homolog isoform X1 [K04237]
  Ppp2r2a (124982397): serine/threonine-protein phosphatase 2A 55 kDa regulatory subunit B alpha isoform isoform X1 [K04354]
  Ppp2r2d (124984746): serine/threonine-protein phosphatase 2A 55 kDa regulatory subunit B delta isoform isoform X1 [K04354]
  Ppp2r2b (124986762): serine/threonine-protein phosphatase 2A 55 kDa regulatory subunit B beta isoform isoform X1 [K04354]
  Ppp2r2c (124994837): serine/threonine-protein phosphatase 2A 55 kDa regulatory subunit B gamma isoform isoform X1 [K04354]
  Myc (124965808): Myc proto-oncogene protein [K04377]
  Ppp2cb (124983945): serine/threonine-protein phosphatase 2A catalytic subunit beta isoform [K04382; EC 3.1.3.16]
  Ppp2ca (124987135): serine/threonine-protein phosphatase 2A catalytic subunit alpha isoform [K04382; EC 3.1.3.16]
  Axin2 (124980732): axin-2 isoform X1 [K04385]
  Tgfbr2 (124968435): TGF-beta receptor type-2 [K04388; EC 2.7.11.30]
  Stk3 (124992491): serine/threonine kinase 3 [K04412]
  Tcf7l1 (124963199): transcription factor 7-like 1 [K04490]
  Tcf7l2 (124984748): transcription factor 7-like 2 [K04491]
  Lef1 (124994528): lymphoid enhancer-binding factor 1 [K04492]
  Smad2 (124965420): mothers against decapentaplegic homolog 2 [K04500]
  Smad4 (124965442): mothers against decapentaplegic homolog 4 [K04501]
  Ccnd1 (124958520): G1/S-specific cyclin-D1 [K04503]
  Bmp4 (124976922): bone morphogenetic protein 4 [K04662]
  Bmp5 (124988689): bone morphogenetic protein 5 [K04663]
  Gdf5 (124977896): growth differentiation factor 5 [K04664]
  Amh (124968799): anti-mullerian hormone [K04665]
  Bmpr2 (124979034): bone morphogenetic protein receptor type-2 isoform X1 [K04671; EC 2.7.11.30]
  Bmpr1a (124984843): LOW QUALITY PROTEIN: bone morphogenetic protein receptor type-1A-like [K04673; EC 2.7.11.30]
  Tgfbr1 (124964432): TGF-beta receptor type-1 isoform X1 [K04674; EC 2.7.11.30]
  124973105: LOW QUALITY PROTEIN: mothers against decapentaplegic homolog 1-like [K04676]
  124973111: LOW QUALITY PROTEIN: mothers against decapentaplegic homolog 1-like [K04676]
  124975214: mothers against decapentaplegic homolog 1-like [K04676]
  Id1 (124977222): DNA-binding protein inhibitor ID1 [K04680]
  Cdh1 (124966611): cadherin-1 [K05689]
  Ctnna2 (124963367): catenin alpha [K05691]
  124984438: catenin alpha [K05691]
  Ctnna3 (124985318): catenin alpha [K05691]
  Ctnna1 (124987558): catenin alpha [K05691]
  124958454: actin, muscle-like [K05692]
  Actb (124969779): actin, cytoplasmic 1 [K05692]
  124971792: actin, cytoplasmic 1-like [K05692]
  124976675: actin, cytoplasmic 2-like [K05692]
  Actg1 (124979796): actin, cytoplasmic 2 [K05692]
  124982432: actin, cytoplasmic 1-like [K05692]
  124984855: actin, cytoplasmic 1-like [K05692]
  Snai2 (124991438): snail 2 [K05706]
  Prkci (124992914): protein kinase C iota type isoform X1 [K06069; EC 2.7.11.13]
  Pals1 (124975911): MAGUK p55 subfamily member 5 [K06091]
  Patj (124992928): InaD-like protein [K06092]
  Pard6g (124965238): partitioning defective 6 homolog gamma [K06093]
  Pard6a (124966637): partitioning defective 6 homolog alpha isoform X1 [K06093]
  Pard6b (124977384): partitioning defective 6 homolog beta [K06093]
  Llgl1 (124979050): lethal(2) giant larvae protein homolog 1 isoform X1 [K06094]
  Llgl2 (124980707): LLGL scribble cell polarity complex component 2 isoform X1 [K06094]
  Ppp1ca (124960013): serine/threonine-protein phosphatase PP1-alpha catalytic subunit [K06269; EC 3.1.3.16]
  Ppp1cb (124963007): serine/threonine-protein phosphatase PP1-beta catalytic subunit [K06269; EC 3.1.3.16]
  Ppp1cc (124991738): serine/threonine-protein phosphatase PP1-gamma catalytic subunit [K06269; EC 3.1.3.16]
  Itgb2 (124992608): integrin beta-2 [K06464]
  Ywhae (124980358): 14-3-3 protein epsilon isoform X1 [K06630]
  Ccn2 (124988819): CCN family member 2 [K06827]
  Birc5 (124980708): baculoviral IAP repeat-containing protein 5 [K08731]
  Lats2 (124985072): serine/threonine-protein kinase LATS2 isoform X1 [K08791; EC 2.7.11.1]
  Lats1 (124989631): serine/threonine-protein kinase LATS1 isoform X1 [K08791; EC 2.7.11.1]
  Csnk1d (124980668): casein kinase I isoform X1 [K08959; EC 2.7.11.1]
  Csnk1e (124982481): casein kinase I isoform X1 [K08960; EC 2.7.11.1]
  Areg (124994712): amphiregulin-like [K09782]
  Rassf1 (124992902): Ras association domain-containing protein 1 [K09850]
  Rassf6 (124994054): Ras association domain-containing protein 6 [K09854]
  Bbc3 (124966999): bcl-2-binding component 3, isoforms 1/2 [K10132]
  Tp73 (124963468): tumor protein p73 isoform X1 [K10148]
  Ccnd2 (124982598): G1/S-specific cyclin-D2 [K10151]
  Ccnd3 (124988186): G1/S-specific cyclin-D3 [K10152]
  Dlg4 (124981029): disks large homolog 4 isoform X1 [K11828]
  Dlg2 (124958668): disks large homolog 2 isoform X1 [K12075]
  Dlg1 (124992640): disks large homolog 1 isoform X1 [K12076]
  Tgfb1 (124967085): transforming growth factor beta-1 proprotein isoform X1 [K13375]
  Tgfb2 (124962328): transforming growth factor beta-2 [K13376]
  Tgfb3 (124977343): transforming growth factor beta-3 [K13377]
  Bmpr1b (124994650): bone morphogenetic protein receptor type-1B isoform X1 [K13578; EC 2.7.11.30]
  124958499: LOW QUALITY PROTEIN: baculoviral IAP repeat-containing protein 2-like [K16060]
  Birc3 (124960758): baculoviral IAP repeat-containing protein 3 isoform X1 [K16060]
  Birc2 (124960759): baculoviral IAP repeat-containing protein 2 [K16060]
  Scrib (124988598): protein scribble [K16175]
  Ywhaq (124963524): 14-3-3 protein theta [K16197]
  124974529: LOW QUALITY PROTEIN: 14-3-3 protein beta\/alpha-like [K16197]
  124974530: LOW QUALITY PROTEIN: 14-3-3 protein beta\/alpha-like [K16197]
  124977026: 14-3-3 protein theta-like [K16197]
  Ywhab (124977108): 14-3-3 protein beta\/alpha [K16197]
  Ywhaz (124984929): 14-3-3 protein zeta\/delta [K16197]
  Ywhag (124970548): 14-3-3 protein gamma [K16198]
  Ywhah (124991637): 14-3-3 protein eta [K16198]
  Bmp6 (124988517): bone morphogenetic protein 6 [K16620]
  Bmp7 (124977828): bone morphogenetic protein 7 [K16621]
  124966934: bone morphogenetic protein 8 [K16622]
  Bmp8b (124988816): bone morphogenetic protein 8 [K16622]
  Wtip (124967485): Wilms tumor protein 1-interacting protein isoform X1 [K16682]
  Limd1 (124968927): LIM domain-containing protein 1-like [K16682]
  Ajuba (124977711): LIM domain-containing protein ajuba [K16682]
  Nf2 (124990620): merlin [K16684]
  Wwc1 (124986941): protein KIBRA [K16685]
  Sav1 (124976184): scaffold protein salvador [K16686]
  Yap1 (124958578): transcriptional coactivator YAP1 [K16687]
  Sox2 (124993134): transcription factor SOX2 (SOX group B) [K16796]
  Gli2 (124981379): zinc finger protein GLI2 [K16798]
  Amot (124971972): angiomotin [K16819]
  Wwtr1 (124992589): WW domain-containing transcription regulator protein 1 [K16820]
  Frmd6 (124977164): FERM domain-containing protein 6 [K16822]
  Tp53bp2 (124961747): apoptosis-stimulating of p53 protein 2 [K16823]
  Fgf1 (124987262): fibroblast growth factor 1 [K18496]
  Prkcz (124983581): protein kinase C zeta type isoform X1 [K18952; EC 2.7.11.13]
  Smad7 (124965644): mothers against decapentaplegic homolog 7 [K19631]
  Gdf6 (124967549): growth differentiation factor 6 [K20012]
  Gdf7 (124962717): growth differentiation factor 7 [K20013]
  Dlg3 (124971893): disks large homolog 3 isoform X1 [K21098]
  Bmp2 (124978309): bone morphogenetic protein 2 [K21283]
  Smad3 (124973148): mothers against decapentaplegic homolog 3 [K23605]
  Dlg5 (124984897): discs large protein 5 [K24050]
